EMBL GEMs Endozoicomonas montiporae CL 33: Pyrimidine metabolism
Organism: Endozoicomonas montiporae CL 33
3 reactions and 4 genes.
The model file names no subsystems; reactions are grouped by the subsystem or pathway that their identifiers have in BiGG, VMH, KEGG or MetaCyc, so a group may be only a fragment of its pathway.

- DCMP + H+ + H2O <=> DUMP + Ammonium in the cytosol. DCMP deaminase (EC 3.5.4.12), encoded by WP_034874692.1.
- H2O + UTP => H+ + Phosphate + UDP in the cytosol. Nucleoside-triphosphatase (UTP) (EC 3.6.1.5), encoded by WP_034877813.1 or WP_082212276.1.
- H+ + IDP + Phosphoenolpyruvate => ITP + Pyruvate in the cytosol. Pyruvate kinase(5) (EC 2.7.1.40), encoded by WP_051789285.1.